Organism: Mycobacterium triviale. Proteins placed by automatic annotation (unreviewed entries).

Sub-pathway: IMP from 5-formamido-1-(5-phospho-D-ribosyl)imidazole-4-carboxamide
Step 1 of 1: IMP cyclohydrolase (EC 3.5.4.10); phosphoribosylaminoimidazolecarboxamide formyltransferase (EC 2.1.2.3). Genes: purH (AWC30_07700, A0A1X2EL27)
  IMP + H2O = 5-formamido-1-(5-phospho-D-ribosyl)imidazole-4-carboxamide [RHEA:18445]
  (6R)-10-formyltetrahydrofolate + 5-amino-1-(5-phospho-beta-D-ribosyl)imidazole-4-carboxamide = 5-formamido-1-(5-phospho-D-ribosyl)imidazole-4-carboxamide + (6S)-5,6,7,8-tetrahydrofolate [RHEA:22192]

Sub-pathway: N(1)-(5-phospho-D-ribosyl)glycinamide from 5-phospho-alpha-D-ribose 1-diphosphate
Step 1 of 2: amidophosphoribosyltransferase (EC 2.4.2.14). Genes: purF (AWC30_11735, A0A1X2EIW2)
  5-phospho-beta-D-ribosylamine + L-glutamate + diphosphate = 5-phospho-alpha-D-ribose 1-diphosphate + L-glutamine + H2O [RHEA:14905]
Step 2 of 2: phosphoribosylamine--glycine ligase (EC 6.3.4.13). Genes: purD (AWC30_11615, A0A1X2EIT7)
  5-phospho-beta-D-ribosylamine + glycine + ATP = N(1)-(5-phospho-beta-D-ribosyl)glycinamide + ADP + phosphate + H(+) [RHEA:17453]

Sub-pathway: N(2)-formyl-N(1)-(5-phospho-D-ribosyl)glycinamide from N(1)-(5-phospho-D-ribosyl)glycinamide (10-formyl THF route)
Step 1 of 1: phosphoribosylglycinamide formyltransferase 1 (EC 2.1.2.2). Genes: purN (AWC30_07695, A0A1X2EL26)
  N(1)-(5-phospho-beta-D-ribosyl)glycinamide + (6R)-10-formyltetrahydrofolate = N(2)-formyl-N(1)-(5-phospho-beta-D-ribosyl)glycinamide + (6S)-5,6,7,8-tetrahydrofolate + H(+) [RHEA:15053]

Sub-pathway: 5-amino-1-(5-phospho-D-ribosyl)imidazole from N(2)-formyl-N(1)-(5-phospho-D-ribosyl)glycinamide
Step 1 of 2: phosphoribosylformylglycinamidine synthase (EC 6.3.5.3). Genes: purS (AWC30_11690, A0A1X2EIH5), purL (AWC30_11715, A0A1X2EIZ7)
  N(2)-formyl-N(1)-(5-phospho-beta-D-ribosyl)glycinamide + L-glutamine + ATP + H2O = 2-formamido-N(1)-(5-O-phospho-beta-D-ribosyl)acetamidine + L-glutamate + ADP + phosphate + H(+) [RHEA:17129]
Step 1 of 2: phosphoribosylformylglycinamidine synthase (EC 6.3.5.3); glutaminase (EC 3.5.1.2). Genes: purQ (AWC30_11695, A0A1X2EIM5)
  N(2)-formyl-N(1)-(5-phospho-beta-D-ribosyl)glycinamide + L-glutamine + ATP + H2O = 2-formamido-N(1)-(5-O-phospho-beta-D-ribosyl)acetamidine + L-glutamate + ADP + phosphate + H(+) [RHEA:17129]
  L-glutamine + H2O = L-glutamate + NH4(+) [RHEA:15889]
Step 2 of 2: phosphoribosylformylglycinamidine cyclo-ligase (EC 6.3.3.1). Genes: purM (AWC30_11740, A0A1X2EJZ8)
  2-formamido-N(1)-(5-O-phospho-beta-D-ribosyl)acetamidine + ATP = 5-amino-1-(5-phospho-beta-D-ribosyl)imidazole + ADP + phosphate + H(+) [RHEA:23032]

Sub-pathway: 5-amino-1-(5-phospho-D-ribosyl)imidazole-4-carboxylate from 5-amino-1-(5-phospho-D-ribosyl)imidazole (N5-CAIR route)
Step 1 of 2: 5-(carboxyamino)imidazole ribonucleotide synthase (EC 6.3.4.18). Genes: purK (AWC30_09120, A0A1X2EKU4)
  5-amino-1-(5-phospho-beta-D-ribosyl)imidazole + hydrogencarbonate + ATP = 5-carboxyamino-1-(5-phospho-D-ribosyl)imidazole + ADP + phosphate + 2 H(+) [RHEA:19317]
Step 2 of 2: 5-(carboxyamino)imidazole ribonucleotide mutase (EC 5.4.99.18). Genes: purE (AWC30_09125, A0A1X2EKW6)
  5-carboxyamino-1-(5-phospho-D-ribosyl)imidazole + H(+) = 5-amino-1-(5-phospho-D-ribosyl)imidazole-4-carboxylate [RHEA:13193]

Sub-pathway: 5-amino-1-(5-phospho-D-ribosyl)imidazole-4-carboxamide from 5-amino-1-(5-phospho-D-ribosyl)imidazole-4-carboxylate
Step 1 of 2: phosphoribosylaminoimidazolesuccinocarboxamide synthase (EC 6.3.2.6). Genes: purC (AWC30_11650, A0A1X2EIG6)
  5-amino-1-(5-phospho-D-ribosyl)imidazole-4-carboxylate + L-aspartate + ATP = (2S)-2-[5-amino-1-(5-phospho-beta-D-ribosyl)imidazole-4-carboxamido]succinate + ADP + phosphate + 2 H(+) [RHEA:22628]
Step 2 of 2: adenylosuccinate lyase (EC 4.3.2.2). Genes: AWC30_11635 (A0A1X2EIL4)
  N(6)-(1,2-dicarboxyethyl)-AMP = fumarate + AMP [RHEA:16853]
  (2S)-2-[5-amino-1-(5-phospho-beta-D-ribosyl)imidazole-4-carboxamido]succinate = 5-amino-1-(5-phospho-beta-D-ribosyl)imidazole-4-carboxamide + fumarate [RHEA:23920]

Sub-pathway: formate from 10-formyl-5,6,7,8-tetrahydrofolate
Step 1 of 1: formyltetrahydrofolate deformylase (EC 3.5.1.10). Genes: purU (AWC30_00515, A0A1X2ENJ7)
  (6R)-10-formyltetrahydrofolate + H2O = (6S)-5,6,7,8-tetrahydrofolate + formate + H(+) [RHEA:19833]

Pathway: IMP biosynthesis via de novo pathway (purine metabolism) in Mycobacterium triviale.
